A KEGG organism pathway
Organism: Halichoeres trimaculatus (threespot wrasse) (Eukaryotes > Animals > Fishes > other Teleostei)
Genes are placed on KEGG's reference pathway by orthology. The organism may not use every step.
Only part of this genome's gene assignments is listed here.

## Interactions and regulation (reference wiring, genes placed by orthology)
  Key: -> activation, -| inhibition, => induced expression, =| repressed expression, --- binding, -+- dissociation, ..> indirect effect, -/- lost interaction, ... state change.
  pabpc1l group (pabpc1l, pabpc1b, pabpc4, 141800703 [PABPC]) --- btg3/btg1
  pabpc1l group -> cnot8/cnot7

## Genes
  pfkmb (141787147): 6-phosphofructokinase 1 [K00850; EC 2.7.1.11]
  pfkma (141798910): 6-phosphofructokinase 1 [K00850; EC 2.7.1.11]
  141803961: 6-phosphofructokinase 1 [K00850; EC 2.7.1.11]
  pfkpa (141807192): 6-phosphofructokinase 1 [K00850; EC 2.7.1.11]
  pfkla (141808011): 6-phosphofructokinase 1 [K00850; EC 2.7.1.11]
  pnpt1 (141795581): polyribonucleotide nucleotidyltransferase [K00962; EC 2.7.7.8]
  parn (141785239): poly(A)-specific ribonuclease [K01148; EC 3.1.13.4]
  eno1b (141796168): enolase 1/2/3 [K01689; EC 4.2.1.11]
  eno1a (141799284): enolase 1/2/3 [K01689; EC 4.2.1.11]
  141801152: enolase 1/2/3 [K01689; EC 4.2.1.11]
  141802809: enolase 1/2/3 [K01689; EC 4.2.1.11]
  eno3 (141811111): enolase 1/2/3 [K01689; EC 4.2.1.11]
  exosc9 (141808550): exosome complex component RRP45 [K03678]
  exosc2 (141805477): exosome complex component RRP4 [K03679]
  hspa9 (141793582): (RefSeq) stress-70 protein, mitochondrial [K04043]
  hspd1 (141808847): (RefSeq) 60 kDa heat shock protein, mitochondrial [K04077; EC 5.6.1.7]
  exosc1 (141787219): exosome complex component CSL4 [K07573]
  cnot4a (141796667): CCR4-NOT transcription complex subunit 4 [K10643; EC 2.3.2.27]
  exosc4 (141804631): exosome complex component RRP41 [K11600]
  pan2 (141799777): PAB-dependent poly(A)-specific ribonuclease subunit 2 [K12571; EC 3.1.13.4]
  cnot3a (141800832): CCR4-NOT transcription complex subunit 3 [K12580]
  141802820: CCR4-NOT transcription complex subunit 3 [K12580]
  cnot8 (141791382): CCR4-NOT transcription complex subunit 7/8 [K12581]
  cnot7 (141793080): CCR4-NOT transcription complex subunit 7/8 [K12581]
  dcps (141793976): m7GpppX diphosphatase [K12584; EC 3.6.1.59]
  dis3 (141794641): exosome complex exonuclease DIS3/RRP44 [K12585; EC 3.1.13.-]
  exosc8 (141791553): exosome complex component RRP43 [K12586]
  exosc6 (141796771): exosome complex component MTR3 [K12587]
  exosc7 (141803199): exosome complex component RRP42 [K12589]
  exosc5 (141798018): exosome complex component RRP46 [K12590]
  exosc10 (141799911): exosome complex exonuclease RRP6 [K12591; EC 3.1.13.-]
  c1d (141795042): exosome complex protein LRP1 [K12592]
  mphosph6 (141796609): M-phase phosphoprotein 6, animal type [K12593]
  zcchc7 (141787213): protein AIR1/2 [K12597]
  141793016: protein AIR1/2 [K12597]
  mtrex (141805113): ATP-dependent RNA helicase DOB1 [K12598; EC 5.6.2.6]
  skic2 (141802729): antiviral helicase SKI2 [K12599; EC 5.6.2.6]
  skic3 (141790694): superkiller protein 3 [K12600]
  skic8 (141796269): WD repeat-containing protein 61 [K12602]
  cnot6l (141790858): CCR4-NOT transcription complex subunit 6 [K12603; EC 3.1.13.4]
  141793349: CCR4-NOT transcription complex subunit 6 [K12603; EC 3.1.13.4]
  cnot1 (141795932): CCR4-NOT transcription complex subunit 1 [K12604]
  cnot2 (141797058): CCR4-NOT transcription complex subunit 2 [K12605]
  141810771: CCR4-NOT transcription complex subunit 2 [K12605]
  cnot9 (141786009): CCR4-NOT transcription complex subunit 9 [K12606]
  141808473: CCR4-NOT transcription complex subunit 9 [K12606]
  cnot10 (141801386): CCR4-NOT transcription complex subunit 10 [K12607]
  dcp1b (141810362): mRNA-decapping enzyme 1B [K12611; EC 3.-.-.-]
  ddx6 (141797688): ATP-dependent RNA helicase DDX6/DHH1 [K12614; EC 5.6.2.7]
  ddx61 (141801048): ATP-dependent RNA helicase DDX6/DHH1 [K12614; EC 5.6.2.7]
  141802653: ATP-dependent RNA helicase DDX6/DHH1 [K12614; EC 5.6.2.7]
  edc4 (141796484): enhancer of mRNA-decapping protein 4 [K12616]
  patl1 (141810059): DNA topoisomerase 2-associated protein PAT1 [K12617]
  xrn1 (141804158): 5'-3' exoribonuclease 1 [K12618; EC 3.1.13.-]
  xrn2 (141801724): 5'-3' exoribonuclease 2 [K12619; EC 3.1.13.-]
  lsm1 (141790619): U6 snRNA-associated Sm-like protein LSm1 [K12620]
  lsm2 (141789234): U6 snRNA-associated Sm-like protein LSm2 [K12621]
  lsm3 (141794366): U6 snRNA-associated Sm-like protein LSm3 [K12622]
  lsm4 (141789104): U6 snRNA-associated Sm-like protein LSm4 [K12623]
  lsm5 (141807389): U6 snRNA-associated Sm-like protein LSm5 [K12624]
  lsm6 (141801360): U6 snRNA-associated Sm-like protein LSm6 [K12625]
  lsm7 (141789457): U6 snRNA-associated Sm-like protein LSm7 [K12626]
  lsm8 (141810699): U6 snRNA-associated Sm-like protein LSm8 [K12627]
  pabpc1l (141799591): polyadenylate-binding protein [K13126]
  141800703: polyadenylate-binding protein [K13126]
  pabpc1b (141803118): polyadenylate-binding protein [K13126]
  pabpc4 (141806427): polyadenylate-binding protein [K13126]
  btg3 (141791502): protein BTG3 isoform X1 [K14443]
  btg1 (141810522): protein BTG1 [K14443]
  141799350: U8 snoRNA-decapping enzyme [K16855; EC 3.6.1.62, 3.6.1.64]
  dis3l (141788344): DIS3-like exonuclease 1 [K18681; EC 3.1.13.-]

Name of this pathway: RNA degradation - Halichoeres trimaculatus (threespot wrasse)
KEGG pathway htc03018
Class: Genetic Information Processing > Folding, sorting and degradation

The correct processing, quality control and turnover of cellular RNA molecules are critical to many aspects in the expression of genetic information. In eukaryotes, two major pathways of mRNA decay exist and both pathways are initiated by poly(A) shortening of the mRNA. In the 5' to 3' pathway, this is followed by decapping which then permits the 5' to 3' exonucleolytic degradation of transcripts. In the 3' to 5' pathway, the exosome, a large multisubunit complex, plays a key role. The exosome exists in archaeal cells, too. In bacteria, endoribonuclease E, a key enzyme involved in RNA decay and processing, organizes a protein complex called degradosome. RNase E or R interacts with the phosphate-dependent exoribonuclease polynucleotide phosphorylase, DEAD-box helicases, and additional factors in the RNA-degrading complex.
